Peptidoglycan biosynthesis in Vibrio astriarenae

Class: Cell wall biogenesis. Proteins placed by automatic annotation (unreviewed entries).

Member: D-alanine--D-alanine ligase (EC 6.3.2.4). Genes: ddl (GT360_17105, A0A7Z2YFL8)
  2 D-alanine + ATP = D-alanyl-D-alanine + ADP + phosphate + H(+) [RHEA:11224]
Member: UDP-N-acetylmuramate dehydrogenase (EC 1.3.1.98). Genes: murB (GT360_01270, A0A7Z2T0P3)
  UDP-N-acetyl-alpha-D-muramate + NADP(+) = UDP-N-acetyl-3-O-(1-carboxyvinyl)-alpha-D-glucosamine + NADPH + H(+) [RHEA:12248]
Member: glutamate racemase (EC 5.1.1.3). Genes: murI (GT360_00970, A0A7Z2T0R9)
  L-glutamate = D-glutamate [RHEA:12813]
Member: UDP-N-acetylmuramoyl-L-alanine--D-glutamate ligase (EC 6.3.2.9). Genes: murD (GT360_02845, A0A7Z2T1D3)
  UDP-N-acetyl-alpha-D-muramoyl-L-alanine + D-glutamate + ATP = UDP-N-acetyl-alpha-D-muramoyl-L-alanyl-D-glutamate + ADP + phosphate + H(+) [RHEA:16429]
Member: UDP-N-acetylglucosamine 1-carboxyvinyltransferase (EC 2.5.1.7). Genes: murA (GT360_02005, A0A7Z2T169)
  phosphoenolpyruvate + UDP-N-acetyl-alpha-D-glucosamine = UDP-N-acetyl-3-O-(1-carboxyvinyl)-alpha-D-glucosamine + phosphate [RHEA:18681]
Member: UDP-N-acetylmuramate--L-alanine ligase (EC 6.3.2.8). Genes: murC (GT360_02860, A0A7Z2YCQ2)
  UDP-N-acetyl-alpha-D-muramate + L-alanine + ATP = UDP-N-acetyl-alpha-D-muramoyl-L-alanine + ADP + phosphate + H(+) [RHEA:23372]
Member: UDP-N-acetylmuramoyl-L-alanyl-D-glutamate--2,6-diaminopimelate ligase (EC 6.3.2.13). Genes: murE (GT360_02830, A0A7Z2T1E6)
  UDP-N-acetyl-alpha-D-muramoyl-L-alanyl-D-glutamate + meso-2,6-diaminopimelate + ATP = UDP-N-acetyl-alpha-D-muramoyl-L-alanyl-gamma-D-glutamyl-meso-2,6-diaminopimelate + ADP + phosphate + H(+) [RHEA:23676]
Member: peptidoglycan glycosyltransferase (EC 2.4.99.28). Genes: rodA (GT360_03940, A0A7Z2T1T0), mrcB (GT360_11995, A0A7Z2T4U6), GT360_13325 (A0A7Z2T527), mrcB (GT360_18385, A0A7Z2T6X4), ftsW (GT360_02850, A0A7Z2YCP8)
  [GlcNAc-(1->4)-Mur2Ac(oyl-L-Ala-gamma-D-Glu-L-Lys-D-Ala-D-Ala)](n)-di-trans,octa-cis-undecaprenyl diphosphate + beta-D-GlcNAc-(1->4)-Mur2Ac(oyl-L-Ala-gamma-D-Glu-L-Lys-D-Ala-D-Ala)-di-trans,octa-cis-undecaprenyl diphosphate = [GlcNAc-(1->4)-Mur2Ac(oyl-L-Ala-gamma-D-Glu-L-Lys-D-Ala-D-Ala)](n+1)-di-trans,octa-cis-undecaprenyl diphosphate + di-trans,octa-cis-undecaprenyl diphosphate + H(+) [RHEA:23708]
Member: UDP-N-acetylmuramoyl-tripeptide--D-alanyl-D-alanine ligase (EC 6.3.2.10). Genes: murF (GT360_02835, A0A7Z2T1A8)
  D-alanyl-D-alanine + UDP-N-acetyl-alpha-D-muramoyl-L-alanyl-gamma-D-glutamyl-meso-2,6-diaminopimelate + ATP = UDP-N-acetyl-alpha-D-muramoyl-L-alanyl-gamma-D-glutamyl-meso-2,6-diaminopimeloyl-D-alanyl-D-alanine + ADP + phosphate + H(+) [RHEA:28374]
Member: phospho-N-acetylmuramoyl-pentapeptide-transferase (EC 2.7.8.13). Genes: mraY (GT360_02840, A0A7Z2T1C7)
  UDP-N-acetyl-alpha-D-muramoyl-L-alanyl-gamma-D-glutamyl-meso-2,6-diaminopimeloyl-D-alanyl-D-alanine + di-trans,octa-cis-undecaprenyl phosphate = di-trans,octa-cis-undecaprenyl diphospho-N-acetyl-alpha-D-muramoyl-L-alanyl-D-glutamyl-meso-2,6-diaminopimeloyl-D-alanyl-D-alanine + UMP [RHEA:28386]
Member: undecaprenyldiphospho-muramoylpentapeptide beta-N-acetylglucosaminyltransferase (EC 2.4.1.227). Genes: murG (GT360_02855, A0A7Z2YCQ3)
  di-trans,octa-cis-undecaprenyl diphospho-N-acetyl-alpha-D-muramoyl-L-alanyl-D-glutamyl-meso-2,6-diaminopimeloyl-D-alanyl-D-alanine + UDP-N-acetyl-alpha-D-glucosamine = di-trans,octa-cis-undecaprenyl diphospho-[N-acetyl-alpha-D-glucosaminyl-(1->4)]-N-acetyl-alpha-D-muramoyl-L-alanyl-D-glutamyl-meso-2,6-diaminopimeloyl-D-alanyl-D-alanine + UDP + H(+) [RHEA:31227]
Other members. Genes: ftsI (GT360_02825, A0A7Z2T1E1), mrdA (GT360_03945, A0A7Z2T1M9), GT360_03930 (A0A7Z2T1U3), GT360_05380 (A0A7Z2T2C2), GT360_17425 (A0A7Z2T6T6), GT360_20365 (A0A7Z2T7M3), GT360_14745 (A0A7Z2T8B2), murJ (GT360_02950, A0A7Z2YCQ7), GT360_20465 (A0A7Z2YFX5)
